Organism: Mycolicibacterium cosmeticum. Proteins placed by automatic annotation (unreviewed entries).

Member: phosphatidylglycerol--prolipoprotein diacylglyceryl transferase (EC 2.5.1.145). Genes: lgt (BN977_03481, W9B0J5)
  L-cysteinyl-[prolipoprotein] + a 1,2-diacyl-sn-glycero-3-phospho-(1'-sn-glycerol) = an S-1,2-diacyl-sn-glyceryl-L-cysteinyl-[prolipoprotein] + sn-glycerol 1-phosphate + H(+) [RHEA:56712]

Pathway: lipoprotein biosynthesis (diacylglyceryl transfer) (protein modification) in Mycolicibacterium cosmeticum.
